Chorismate biosynthesis in Litoreibacter meonggei

Class: Metabolic intermediate biosynthesis. Proteins placed by automatic annotation (unreviewed entries).

Sub-pathway: chorismate from D-erythrose 4-phosphate and phosphoenolpyruvate
Step 2 of 7: 3-dehydroquinate synthase (EC 4.2.3.4). Genes: aroB (BCF46_1459, A0A497WR74)
  7-phospho-2-dehydro-3-deoxy-D-arabino-heptonate = 3-dehydroquinate + phosphate [RHEA:21968]
Step 3 of 7: 3-dehydroquinate dehydratase (EC 4.2.1.10). Genes: aroQ (BCF46_2826, A0A497VSG8), aroQ (BCF46_2400, A0A497W827)
  3-dehydroquinate = 3-dehydroshikimate + H2O [RHEA:21096]
Step 4 of 7: shikimate dehydrogenase (NADP(+)) (EC 1.1.1.25). Genes: aroE (BCF46_2325, A0A497WA45)
  shikimate + NADP(+) = 3-dehydroshikimate + NADPH + H(+) [RHEA:17737]
Step 5 of 7: shikimate kinase (EC 2.7.1.71). Genes: aroK (BCF46_1458, A0A497WRP1)
  shikimate + ATP = 3-phosphoshikimate + ADP + H(+) [RHEA:13121]
Step 6 of 7: 3-phosphoshikimate 1-carboxyvinyltransferase (EC 2.5.1.19). Genes: aroA (BCF46_1784, A0A497W5X0)
  3-phosphoshikimate + phosphoenolpyruvate = 5-O-(1-carboxyvinyl)-3-phosphoshikimate + phosphate [RHEA:21256]
Step 7 of 7: chorismate synthase (EC 4.2.3.5). Genes: aroC (BCF46_2225, A0A497WFW8)
  5-O-(1-carboxyvinyl)-3-phosphoshikimate = chorismate + phosphate [RHEA:21020]
